A KEGG organism pathway
Organism: Acinetobacter proteolyticus (Prokaryotes > Bacteria > other Gammaproteobacteria > Acinetobacter)
Derived from the reference map by orthology, which does not show that the pathway is active here.
Only part of this genome's gene assignments is listed here.

Genes
  dnaK (PY247_05490): molecular chaperone DnaK [K04043]
  groL (PY247_00410): chaperonin GroEL [K04077; EC 5.6.1.7]

This pathway is Integrated stress response (ISR) signaling pathway - Acinetobacter proteolyticus.
KEGG pathway aprl04156
Class: Cellular Processes > Cell growth and death
